Pentose phosphate pathway in Desulfovibrio vulgaris str Miyazaki F
Subsystem of EMBL GEMs Desulfovibrio vulgaris str Miyazaki F, a genome-scale metabolic model of Desulfovibrio vulgaris str Miyazaki F. It holds 10 reactions and 6 genes.
The model file names no subsystems; reactions are grouped by the subsystem or pathway that their identifiers have in BiGG, VMH, KEGG or MetaCyc, so a group may be only a fragment of its pathway.

- D-Glucose 6-phosphate + NADP+ ⇌ 6-phospho-D-glucono-1,5-lactone + H+ + NADPH in the cytosol. Glucose 6-phosphate dehydrogenase (EC 1.1.1.49), no gene assigned.
- 6-phospho-D-glucono-1,5-lactone + H2O → 6-Phospho-D-gluconate + H+ in the cytosol. 6-phosphogluconolactonase (EC 3.1.1.31), encoded by WP_015946792.1.
- 6-Phospho-D-gluconate + NADP+ → CO2 + NADPH + D-Ribulose 5-phosphate in the cytosol. Phosphogluconate dehydrogenase (EC 1.1.1.44), no gene assigned.
- D-Ribulose 5-phosphate ⇌ D-Xylulose 5-phosphate in the cytosol. Ribulose 5-phosphate 3-epimerase (EC 5.1.3.1), encoded by WP_012612122.1.
- Alpha-D-Ribose 5-phosphate + D-Xylulose 5-phosphate ⇌ Glyceraldehyde 3-phosphate + Sedoheptulose 7-phosphate in the cytosol. Transketolase (EC 2.2.1.1), encoded by WP_012612121.1.
- Glyceraldehyde 3-phosphate + Sedoheptulose 7-phosphate ⇌ D-Erythrose 4-phosphate + D-Fructose 6-phosphate in the cytosol. Transaldolase (EC 2.2.1.2), encoded by WP_012611515.1.
- D-Erythrose 4-phosphate + D-Xylulose 5-phosphate ⇌ D-Fructose 6-phosphate + Glyceraldehyde 3-phosphate in the cytosol. Transketolase (EC 2.2.1.1), encoded by WP_012612121.1.
- ATP + Sedoheptulose 7-phosphate → ADP + H+ + Sedoheptulose 1,7-bisphosphate in the cytosol. Phosphofructokinase (s7p) (EC 2.7.1.11), no gene assigned.
- H2O + Sedoheptulose 1,7-bisphosphate → Phosphate + Sedoheptulose 7-phosphate in the cytosol. Sedoheptulose-bisphosphatase (EC 3.1.3.37), encoded by WP_012611554.1.
- Alpha-D-Ribose 5-phosphate ⇌ D-Ribulose 5-phosphate in the cytosol. Ribose-5-phosphate isomerase (EC 5.3.1.6), encoded by WP_012611630.1.